A KEGG organism pathway
Organism: Candidatus Hydrogenisulfobacillus filiaventi (Prokaryotes > Bacteria > Clostridia > Hydrogenisulfobacillus)
Projected from a reference pathway through KEGG orthologs, so not all of it need apply to this organism.

[Reaction sequence 1]
1. L-Aspartate => Iminoaspartate. L-Aspartate + Oxygen <=> Iminoaspartate + Hydrogen peroxide (R00481, EC 1.4.3.16). Catalysed by L-aspartate oxidase: nadB (R50_2597).
2. Iminoaspartate => Quinolinate. Quinolinate + 2 H2O + Orthophosphate <=> Iminoaspartate + Glycerone phosphate (R04292, EC 2.5.1.72). Catalysed by quinolinate synthase: nadA (R50_2598).
3. Quinolinate => Nicotinate D-ribonucleotide. Nicotinate D-ribonucleotide + Diphosphate + CO2 <=> Quinolinate + 5-Phospho-alpha-D-ribose 1-diphosphate (R03348, EC 2.4.2.19). Catalysed by nicotinate-nucleotide pyrophosphorylase (carboxylating): nadC (R50_2596).
4. Nicotinate D-ribonucleotide <=> Deamino-NAD+. ATP + Nicotinate D-ribonucleotide <=> Diphosphate + Deamino-NAD+ (R03005, EC 2.7.7.18). Catalysed by nicotinate-nucleotide adenylyltransferase: nadD (R50_2169).
5. Deamino-NAD+ => NAD+. ATP + Deamino-NAD+ + L-Glutamine + H2O <=> AMP + Diphosphate + NAD+ + L-Glutamate (R00257, EC 6.3.5.1). Catalysed by NAD+ synthase (glutamine-hydrolysing): nadE (R50_0912).

[Further reactions]
  Succinate semialdehyde => Succinate. Succinate semialdehyde + NAD+ + H2O <=> Succinate + NADH + H+ (R00713, EC 1.2.1.16). Catalysed by succinate-semialdehyde dehydrogenase / glutarate-semialdehyde dehydrogenase: gabD (R50_0059).
  Succinate semialdehyde => Succinate. Succinate semialdehyde + NADP+ + H2O <=> Succinate + NADPH + H+ (R00714, EC 1.2.1.16, 1.2.1.79). Catalysed by succinate-semialdehyde dehydrogenase / glutarate-semialdehyde dehydrogenase: gabD.
  Nicotinate D-ribonucleotide <=> Nicotinate. Nicotinate D-ribonucleotide + Diphosphate + ADP + Orthophosphate <=> Nicotinate + 5-Phospho-alpha-D-ribose 1-diphosphate + ATP + H2O + H+ (R01724, EC 6.3.4.21). Catalysed by nicotinate phosphoribosyltransferase: R50_1206.
  Nicotinate D-ribonucleotide => Nicotinate D-ribonucleoside. Nicotinate D-ribonucleotide + H2O <=> Nicotinate D-ribonucleoside + Orthophosphate (R03346, EC 3.1.3.5). Catalysed by 5'/3'-nucleotidase: surE (R50_1235).
  Nicotinamide => Nicotinate. Nicotinamide + H2O <=> Nicotinate + Ammonia (R01268, EC 3.5.1.19). Catalysed by nicotinamidase/pyrazinamidase: pncA (R50_2251).
  Nicotinamide D-ribonucleotide <=> NAD+. ATP + Nicotinamide D-ribonucleotide <=> Diphosphate + NAD+ (R00137, EC 2.7.7.18). Catalysed by nicotinate-nucleotide adenylyltransferase: nadD.
  NAD+ => NADP+. ATP + NAD+ <=> ADP + NADP+ (R00104, EC 2.7.1.23). Catalysed by NAD+ kinase: nadK (R50_1151).
  Nicotinamide D-ribonucleotide => Nicotinamide-beta-riboside. Nicotinamide D-ribonucleotide + H2O <=> Nicotinamide-beta-riboside + Orthophosphate (R02323, EC 3.1.3.5). Catalysed by 5'/3'-nucleotidase: surE.

Name of this pathway: Nicotinate and nicotinamide metabolism - Candidatus Hydrogenisulfobacillus filiaventi
KEGG pathway hfv00760
Class: Metabolism > Metabolism of cofactors and vitamins

[Modules complete in this genome]
  NAD biosynthesis, aspartate => quinolinate => NAD (M00115)
